Phenylacetate degradation in Thermodesulfobacterium geofontis OPF15

Class: Aromatic compound metabolism. Proteins placed by automatic annotation (unreviewed entries).

Member: phenylacetate--CoA ligase (EC 6.2.1.30). Genes: TOPB45_0645 (F8C4W3), TOPB45_0647 (F8C4W5)
  2-phenylacetate + ATP + CoA = phenylacetyl-CoA + AMP + diphosphate [RHEA:20956]
